Organism: Lonicera japonica
Source: MapMan bin assignment (PLAZA 5.0)

Genes assigned to this bin (1):
- Lj1C1235T17

MapMan bin: Lipid metabolism > fatty acid biosynthesis > acetyl-CoA generation > malonyl-CoA decarboxylase
Identifier: 5.1.2.4
Parent bin: Lipid metabolism > fatty acid biosynthesis > acetyl-CoA generation
